Pathway: Ribosome biogenesis in eukaryotes - Parasalinivibrio latis
KEGG pathway plas03008
Organism: Parasalinivibrio latis (Prokaryotes > Bacteria > other Gammaproteobacteria > Parasalinivibrio)
Genes are placed on KEGG's reference pathway by orthology. The organism may not use every step.
Only part of this genome's gene assignments is listed here.
Class: Genetic Information Processing > Translation

Genes
rnc (NF212_02715): ribonuclease III [K03685; EC 3.1.26.3]
orn (NF212_01490): oligoribonuclease [K13288; EC 3.1.-.-]
